Organism: Lactuca sativa
Source: MapMan bin assignment (PLAZA 5.0)

Genes assigned to this bin (2):
- Lsat_1_v5_gn_5_7901
- Lsat_1_v5_gn_8_62300

MapMan bin: Protein homeostasis > ubiquitin-proteasome system > ubiquitin-fold protein conjugation > ubiquitin conjugation (ubiquitylation) > ubiquitin-ligase E3 activities > RING-domain E3 ligase activities > RING-H2-class ligase activities > ubiquitin protein ligase (BRIZ)
Identifier: 19.2.2.1.4.3.3.4
Parent bin: Protein homeostasis > ubiquitin-proteasome system > ubiquitin-fold protein conjugation > ubiquitin conjugation (ubiquitylation) > ubiquitin-ligase E3 activities > RING-domain E3 ligase activities > RING-H2-class ligase activities
